# Cellular respiration > oxidative phosphorylation > NADH dehydrogenase complex > module P (proton translocation) > component ND4L/NQO11

Organism: Glycine max
Source: MapMan bin assignment (MapMan store resource 533)

Genes assigned to this bin (3):
- afr34313.1
- glyma.17g186100
- afr34331.1

Identifier: 2.4.1.3.5
Parent bin: Cellular respiration > oxidative phosphorylation > NADH dehydrogenase complex > module P (proton translocation)
